Pathway: Drug metabolism - other enzymes - Saimiri boliviensis boliviensis (Bolivian squirrel monkey)
KEGG pathway sbq00983
Organism: Saimiri boliviensis boliviensis (Bolivian squirrel monkey) (Eukaryotes > Animals > Mammals > Primates)
Projected from a reference pathway through KEGG orthologs, so not all of it need apply to this organism.
Class: Metabolism > Xenobiotics biodegradation and metabolism

## Reactions
* Capecitabine (JAN/USP/INN) => 5'-Deoxy-5-fluorocytidine. Capecitabine + H2O <=> 5'-Deoxy-5-fluorocytidine + 1-Pentanol + CO2 (R08220, EC 3.1.1.1). Catalysed by carboxylesterase 1: 101052402; carboxylesterase 2: CES2 (101048566).
* 5'-Deoxy-5-fluorocytidine => Doxifluridine (JP19/INN). 5'-Deoxy-5-fluorocytidine + H2O <=> 5'-Deoxy-5-fluorouridine + Ammonia (R08221, EC 3.5.4.5). Catalysed by cytidine deaminase: CDA (101029168).
* Doxifluridine (JP19/INN) => Fluorouracil (JP19/USP/INN). 5'-Deoxy-5-fluorouridine + Orthophosphate <=> 5-FU + 5-Deoxyribose-1-phosphate (R08222, EC 2.4.2.4). Catalysed by thymidine phosphorylase: TYMP (101043242).
* Fluorouracil (JP19/USP/INN) => 5,6-Dihydro-5-fluorouracil. 5-FU + NADPH + H+ <=> 5,6-Dihydro-5-fluorouracil + NADP+ (R08226, EC 1.3.1.2). Catalysed by dihydropyrimidine dehydrogenase (NADP+): DPYD (101050776).
* 5,6-Dihydro-5-fluorouracil => alpha-Fluoro-beta-ureidopropionic acid. 5,6-Dihydro-5-fluorouracil + H2O <=> alpha-Fluoro-beta-ureidopropionic acid (R08227, EC 3.5.2.2). Catalysed by dihydropyrimidinase: DPYS (101051866).
* alpha-Fluoro-beta-ureidopropionic acid => alpha-Fluoro-beta-alanine. alpha-Fluoro-beta-ureidopropionic acid + H2O <=> alpha-Fluoro-beta-alanine + CO2 + Ammonia (R08228, EC 3.5.1.6). Catalysed by beta-ureidopropionase: UPB1 (101041285).
* Fluorouracil (JP19/USP/INN) <=> 5-Fluorouridine. 5-FU + alpha-D-Ribose 1-phosphate <=> 5-Fluorouridine + Orthophosphate (R08229, EC 2.4.2.3). Catalysed by uridine phosphorylase: UPP1 (101038454), UPP2 (101051132).
* 5-Fluorouridine => 5-Fluorouridine monophosphate. 5-Fluorouridine + ATP <=> 5-Fluorouridine monophosphate + ADP (R08232, EC 2.7.1.48). Catalysed by uridine kinase: UCK2 (101032741), UCKL1 (101051202), UCK1 (101051853).
* 5-Fluorouridine monophosphate => 5-Fluorouridine diphosphate. ATP + 5-Fluorouridine monophosphate <=> ADP + 5-Fluorouridine diphosphate (R11891, EC 2.7.4.14). Catalysed by UMP-CMP kinase: CMPK1 (101051541).
* 5-Fluorouridine diphosphate => 5-Fluorodeoxyuridine diphosphate. 5-Fluorodeoxyuridine diphosphate + Thioredoxin disulfide + H2O <=> 5-Fluorouridine diphosphate + Thioredoxin (R11893, EC 1.17.4.1). Catalysed by ribonucleoside-diphosphate reductase subunit M1: RRM1 (101047207); ribonucleoside-diphosphate reductase subunit M2: RRM2 (101041324), RRM2B (101045651), 101053858.
* 5-Fluorodeoxyuridine diphosphate => 5-Fluorodeoxyuridine triphosphate. ATP + 5-Fluorodeoxyuridine diphosphate <=> ADP + 5-Fluorodeoxyuridine triphosphate (R11895, EC 2.7.4.6). Catalysed by nucleoside-diphosphate kinase: 101038455, NME6 (101039895), NME4 (101050109), NME3 (101050339), NME7 (101052780), NME1 (104651929).
* 5-Fluorodeoxyuridine triphosphate => 5-Fluorodeoxyuridine monophosphate. 5-Fluorodeoxyuridine triphosphate + H2O <=> 5-Fluorodeoxyuridine monophosphate + Diphosphate (R11896, EC 3.6.1.23). Catalysed by dUTP diphosphatase: DUT (101035274).
* 5-Fluorodeoxyuridine monophosphate => 5-Fluorodeoxyuridine diphosphate. ATP + 5-Fluorodeoxyuridine monophosphate <=> ADP + 5-Fluorodeoxyuridine diphosphate (R11892, EC 2.7.4.14). Catalysed by UMP-CMP kinase: CMPK1.
* 5-Fluorouridine diphosphate => 5-Fluorouridine triphosphate. ATP + 5-Fluorouridine diphosphate <=> ADP + 5-Fluorouridine triphosphate (R11894, EC 2.7.4.6). Catalysed by nucleoside-diphosphate kinase: 101038455, NME6, NME4, NME3, NME7, NME1.
* Fluorouracil (JP19/USP/INN) <=> Floxuridine (USP/INN). 5-FU + 2-Deoxy-D-ribose 1-phosphate <=> 5-Fluorodeoxyuridine + Orthophosphate (R08230, EC 2.4.2.4). Catalysed by thymidine phosphorylase: TYMP.
* Floxuridine (USP/INN) => 5-Fluorodeoxyuridine monophosphate. 5-Fluorodeoxyuridine + ATP <=> 5-Fluorodeoxyuridine monophosphate + ADP (R08233, EC 2.7.1.21). Catalysed by thymidine kinase: TK2 (101041037), TK1 (101047163).
* Fluorouracil (JP19/USP/INN) => 5-Fluorouridine monophosphate. 5-FU + 5-Phospho-alpha-D-ribose 1-diphosphate <=> 5-Fluorouridine monophosphate + Diphosphate (R08231, EC 2.4.2.10). Catalysed by uridine monophosphate synthetase: UMPS (101051574).
* Mercaptopurine (INN) => 6-Thiourate. 6-Mercaptopurine + 2 H2O + 2 Oxygen <=> 6-Thiourate + 2 Hydrogen peroxide (R08235, EC 1.17.3.2). Catalysed by xanthine dehydrogenase/oxidase: XDH (101044169).
* Mercaptopurine (INN) => 6-Methylmercaptopurine. 6-Mercaptopurine + S-Adenosyl-L-methionine <=> 6-Methylmercaptopurine + S-Adenosyl-L-homocysteine (R08236, EC 2.1.1.67). Catalysed by thiopurine S-methyltransferase: TPMT (101043427).
* 6-Methylmercaptopurine => 6-Methylthiopurine 5'-monophosphate ribonucleotide. 6-Methylmercaptopurine + 5-Phospho-alpha-D-ribose 1-diphosphate <=> 6-Methylthiopurine 5'-monophosphate ribonucleotide + Diphosphate (R08238, EC 2.4.2.8). Catalysed by hypoxanthine phosphoribosyltransferase: HPRT1 (101053337).
* Mercaptopurine (INN) => 6-Thioinosine-5'-monophosphate. 6-Mercaptopurine + 5-Phospho-alpha-D-ribose 1-diphosphate <=> 6-Thioinosine-5'-monophosphate + Diphosphate (R08237, EC 2.4.2.8). Catalysed by hypoxanthine phosphoribosyltransferase: HPRT1.
* 6-Thioinosine-5'-monophosphate => 6-Methylthiopurine 5'-monophosphate ribonucleotide. 6-Thioinosine-5'-monophosphate + S-Adenosyl-L-methionine <=> 6-Methylthiopurine 5'-monophosphate ribonucleotide + S-Adenosyl-L-homocysteine (R08239, EC 2.1.1.67). Catalysed by thiopurine S-methyltransferase: TPMT.
* 6-Thioinosine-5'-monophosphate => 6-Thioxanthine 5'-monophosphate. 6-Thioinosine-5'-monophosphate + NAD+ + H2O <=> 6-Thioxanthine 5'-monophosphate + NADH + H+ (R08240, EC 1.1.1.205). Catalysed by IMP dehydrogenase: IMPDH2 (101029074), 101047620.
* 6-Thioxanthine 5'-monophosphate => 6-Thioguanosine monophosphate. 6-Thioxanthine 5'-monophosphate + ATP + L-Glutamine + H2O <=> 6-Thioguanosine monophosphate + AMP + Diphosphate + L-Glutamate (R08244, EC 6.3.5.2). Catalysed by GMP synthase (glutamine-hydrolysing): GMPS (101047551).
* 6-Thioguanosine monophosphate => 6-Methylthioguanosine monophosphate. 6-Thioguanosine monophosphate + S-Adenosyl-L-methionine <=> 6-Methylthioguanosine monophosphate + S-Adenosyl-L-homocysteine (R08246, EC 2.1.1.67). Catalysed by thiopurine S-methyltransferase: TPMT.
* 6-Mercaptopurine ribonucleoside triphosphate => 6-Thioinosine-5'-monophosphate. 6-Mercaptopurine ribonucleoside triphosphate + H2O <=> 6-Thioinosine-5'-monophosphate + Diphosphate (R08243, EC 3.6.1.66). Catalysed by XTP/dITP diphosphohydrolase: ITPA (101030275).
* Tioguanine (INN) => 6-Thioguanosine monophosphate. Thioguanine + 5-Phospho-alpha-D-ribose 1-diphosphate <=> 6-Thioguanosine monophosphate + Diphosphate (R08245, EC 2.4.2.8). Catalysed by hypoxanthine phosphoribosyltransferase: HPRT1.
* Isoniazid (JP19/USP/INN) => N-Acetylisoniazid. Acetyl-CoA + Isoniazid <=> CoA + N-Acetylisoniazid (R08248, EC 2.3.1.5). Catalysed by arylamine N-acetyltransferase: NAT1 (101045716), NAT2 (101047286).
* N-Acetylisoniazid => Isonicotinic acid + Acetylhydrazine. N-Acetylisoniazid + H2O <=> Acetylhydrazine + Isonicotinic acid (R08249, EC 3.1.1.1). Catalysed by carboxylesterase 1: 101052402.
* Acetylhydrazine => N,N'-Diacetylhydrazine. Acetyl-CoA + Acetylhydrazine <=> CoA + N,N'-Diacetylhydrazine (R08250, EC 2.3.1.5). Catalysed by arylamine N-acetyltransferase: NAT1, NAT2.
* Hydrazine => Acetylhydrazine. Acetyl-CoA + Hydrazine <=> CoA + Acetylhydrazine (R11902, EC 2.3.1.5). Catalysed by arylamine N-acetyltransferase: NAT1, NAT2.
* Acetylhydrazine => Hepatotoxins. Acetylhydrazine + NADPH + H+ + Oxygen <=> Hepatotoxins + NADP+ + H2O (R11904, EC 1.14.14.-). Catalysed by cytochrome P450 family 2 subfamily E1: 101046377.
* Hepatotoxins => R-S-Glutathione. Hepatotoxins + Glutathione <=> R-S-Glutathione (R11905, EC 2.5.1.18). Catalysed by glutathione S-transferase: 101030375, GSTM3 (101033808), 101034128, 101034438, 101038805, 101039061, 101039426, GSTO1 (101040943), GSTO2 (101041476), MGST3 (101042271), MGST2 (101046934), MGST1 (101047714), GSTA4 (101048510), 101048833, 101049145, 104651131; glutathione S-transferase P: GSTP1 (101029537).
* Isoniazid (JP19/USP/INN) => Hydrazine + Isonicotinic acid. Isoniazid + H2O <=> Isonicotinic acid + Hydrazine (R08251, EC 3.1.1.1). Catalysed by carboxylesterase 1: 101052402.
* Irinotecan (INN) => SN-38. Irinotecan + H2O <=> SN-38 + 1,4'-Bipiperidine-1'-carboxylic acid (R08255, EC 3.1.1.1). Catalysed by carboxylesterase 1: 101052402; carboxylesterase 2: CES2.
* SN-38 => SN38 glucuronide. SN-38 + UDP-glucuronate <=> SN38 glucuronide + UDP (R08259, EC 2.4.1.17). Catalysed by glucuronosyltransferase: UGT2A3 (101029159), UGT2B17 (101029477), 101030863, 101031379, 101031899, 101032210, 101032959, 101047290, 101047616, 101048262, 101048569, 104652745, 104652750.
* SN38 glucuronide => SN-38. SN38 glucuronide + H2O <=> SN-38 + D-Glucuronate (R08260, EC 3.2.1.31). Catalysed by beta-glucuronidase: GUSB (101051207).
* Irinotecan <=> APC (R08256, EC 1.14.14.-). Catalysed by cytochrome P450 family 3 subfamily A4: 101037403.
* Irinotecan => NPC. Irinotecan + 2 [Reduced NADPH---hemoprotein reductase] + 2 Oxygen <=> NPC + Glutaral + 2 [Oxidized NADPH---hemoprotein reductase] + 2 H2O (R08257, EC 1.14.14.-). Catalysed by cytochrome P450 family 3 subfamily A4: 101037403.
* NPC => SN-38. NPC + H2O <=> SN-38 + 4-Amino-1-piperidinecarboxylic acid (R08258, EC 3.1.1.1). Catalysed by carboxylesterase 1: 101052402; carboxylesterase 2: CES2.
* Isoniazid (JP19/USP/INN) => Isonicotinoyl radical. Isoniazid + Hydrogen peroxide <=> Isonicotinoyl radical + Diimine + 2 H2O (R11906, EC 1.11.2.2). Catalysed by myeloperoxidase: MPO (101046117).
